# Folate transport and metabolism - Algimonas porphyrae
KEGG pathway apop04981
Organism: Algimonas porphyrae (Prokaryotes > Bacteria > Alphaproteobacteria > Algimonas)
Derived from the reference map by orthology, which does not show that the pathway is active here.
Only part of this genome's gene assignments is listed here.
Class: Organismal Systems > Digestive system

Genes:
glyA (AB6B39_09150): glycine hydroxymethyltransferase [K00600; EC 2.1.2.1]
